Escherichia coli strain Z247

Carbohydrate-active enzymes of this genome, by CAZy family (locus or protein name [GenBank protein]).
Taxonomy ID: 562
Lineage: cellular organisms; Bacteria; Pseudomonadati; Pseudomonadota; Gammaproteobacteria; Enterobacterales; Enterobacteriaceae; Escherichia
Glycoside Hydrolases (GH) in 51 proteins; GlycosylTransferases (GT) in 43 proteins; Carbohydrate Esterases (CE) in 6 proteins; Carbohydrate-Binding Modules (CBM) in 9 proteins

GH1 (2): CA270_10600 [ARR65299.1]; CA270_15530 [ARR66204.1]
GH2 (3): CA270_12065 [ARR65565.1]; CA270_03550 [ARR64023.1]; CA270_22485 (LacZ) [ARR67420.1]
GH3 (2): CA270_00940 [ARR63574.1]; CA270_06850 [ARR64617.1]
GH4 (2): CA270_04175 [ARR64134.1]; CA270_18135 [ARR66657.1]
GH8 (1): CA270_14475 [ARR66005.1]
GH13 (4): CA270_05490 [ARR64379.1]; CA270_02130 [ARR63777.1]; CA270_14720 [ARR66051.1]; CA270_18835 [ARR66787.1]
GH23 (4): CA270_08945 [ARR65004.1]; CA270_10970 [ARR65365.1]; CA270_01310 (EmtA) [ARR63635.1]; CA270_20360 [ARR67042.1]
GH23+CBM50+CBM50 (1): CA270_21625 [ARR67276.1]
GH24 (4): CA270_23570 [ARR67623.1]; CA270_20090 [ARR66997.1]; CA270_02485 [ARR63837.1]; CA270_21895 [ARR67323.1]
GH25 (1): CA270_06690 [ARR64587.1]
GH31 (2): CA270_15185 [ARR66141.1]; CA270_20525 [ARR67072.1]
GH32 (1): CA270_09900 [ARR65174.1]
GH33 (1): CA270_24420 [ARR67772.1]
GH37 (2): CA270_01360 (TreA) [ARR63644.1]; CA270_14400 (TreF) [ARR65993.1]
GH38 (1): CA270_24710 [ARR67827.1]
GH63 (1): CA270_12085 [ARR65569.1]
GH65 (1): CA270_02165 [ARR63784.1]
GH73 (1): CA270_00810 (FlgJ) [ARR63549.1]
GH77 (1): CA270_13810 [ARR65882.1]
GH102 (1): CA270_10095 [ARR65210.1]
GH103 (1): CA270_09520 [ARR65103.1]
GH104 (1): CA270_16720 [ARR66410.1]
GH127 (1): CA270_14800 [ARR66066.1]
GH186 (2): CA270_00650 (MdoG) [ARR68015.1]; CA270_02815 (MdoD) [ARR63898.1]
GHnc (5): CA270_25820 [ARR68228.1]; CA270_27700 [ARR68568.1]; CA270_14715 [ARR66050.1]; CA270_26760 [ARR68400.1]; CA270_00890 [ARR63565.1]
GT2 (10): CA270_14485 (BcsA) [ARR66007.1]; CA270_07520 [ARR64740.1]; CA270_06485 [ARR64546.1]; CA270_00655 [ARR63518.1]; CA270_14945 [ARR66094.1]; CA270_06385 [ARR64528.1]; CA270_05965 [ARR64461.1]; CA270_06360 [ARR64523.1]; CA270_06505 [ARR64550.1]; CA270_00530 [ARR63497.1]
GT4 (7): CA270_06495 [ARR64548.1]; CA270_06365 [ARR64524.1]; CA270_06430 [ARR64535.1]; CA270_06380 [ARR64527.1]; CA270_15005 [ARR66106.1]; CA270_06460 [ARR64541.1]; CA270_15020 [ARR66109.1]
GT5 (1): CA270_13875 [ARR65894.1]
GT8 (2): CA270_14995 [ARR66104.1]; CA270_15000 [ARR66105.1]
GT9 (4): CA270_14970 [ARR66099.1]; CA270_14980 [ARR66101.1]; CA270_15025 [ARR66110.1]; CA270_14965 [ARR66098.1]
GT19 (1): CA270_21475 [ARR67253.1]
GT20 (1): CA270_05035 [ARR64294.1]
GT26 (1): CA270_15885 [ARR66264.1]
GT28 (1): CA270_20920 [ARR67149.1]
GT30 (1): CA270_15030 [ARR66111.1]
GT35 (2): CA270_13870 [ARR65893.1]; CA270_13815 [ARR65883.1]
GT51 (4): CA270_13680 [ARR65861.1]; CA270_21290 [ARR67218.1]; CA270_08760 [ARR64972.1]; CA270_12705 [ARR65682.1]
GT56 (1): CA270_15875 [ARR66262.1]
GT73 (1): CA270_14985 [ARR66102.1]
GT83 (1): CA270_07535 [ARR64743.1]
GT107+GT107 (1): CA270_11315 [ARR65423.1]
GT119 (2): CA270_20915 [ARR67148.1]; CA270_24200 [ARR67736.1]
GT120 (1): CA270_15880 [ARR66263.1]
GT121 (1): CA270_14975 [ARR66100.1]
CE4+GH153 (1): CA270_00535 (PgaB) [ARR63498.1]
CE8 (1): CA270_24940 [ARR67864.1]
CE9 (2): CA270_12350 [ARR65617.1]; CA270_24395 [ARR67767.1]
CE11 (1): CA270_20950 [ARR67155.1]
CEnc (1): CA270_19520 [ARR66896.1]
CBM5+CBM5+CBM5+CBM5+CBM5+GH18 (1): CA270_13400 [ARR65807.1]
CBM34+GH13 (1): CA270_22750 [ARR67468.1]
CBM48+GH13 (2): CA270_13890 [ARR65897.1]; CA270_13885 [ARR65896.1]
CBM50 (4): CA270_09330 [ARR65069.1]; CA270_04830 [ARR64258.1]; CA270_10400 [ARR65262.1]; CA270_09745 (NlpD) [ARR65144.1]